A KEGG organism pathway
Organism: Psychrobacillus sp. AK 1817 (Prokaryotes > Bacteria > Bacilli > Psychrobacillus)
Derived from the reference map by orthology, which does not show that the pathway is active here.

Reactions
  1-Hydroxymethylnaphthalene => 1-Naphthaldehyde. 1-Hydroxymethylnaphthalene + NAD+ <=> 1-Naphthaldehyde + NADH + H+ (R06917, EC 1.1.1.1). Catalysed by S-(hydroxymethyl)glutathione dehydrogenase / alcohol dehydrogenase: D0S48_06465, D0S48_16985.
  (2-Naphthyl)methanol => 2-Naphthaldehyde. (2-Naphthyl)methanol + NAD+ <=> 2-Naphthaldehyde + NADH + H+ (R06927, EC 1.1.1.1). Catalysed by S-(hydroxymethyl)glutathione dehydrogenase / alcohol dehydrogenase: D0S48_06465, D0S48_16985.

Name of this pathway: Naphthalene degradation - Psychrobacillus sp. AK 1817
KEGG pathway psyh00626
Class: Metabolism > Xenobiotics biodegradation and metabolism
